Butanoate metabolism - Pseudonocardia sp. EC080619-01
KEGG pathway pecq00650
Organism: Pseudonocardia sp. EC080619-01 (Prokaryotes > Bacteria > Actinomycetota > Pseudonocardia)
The steps and any description are KEGG's general ones. This genome's genes are matched to them by orthology.
Class: Metabolism > Carbohydrate metabolism

GABA (gamma-Aminobutyrate) shunt (module M00027, partly present):
1. L-Glutamate => 4-Aminobutanoate. Reaction R00261. No gene is listed for this step.
2. 4-Aminobutanoate <=> Succinate semialdehyde. 4-Aminobutanoate + 2-Oxoglutarate <=> Succinate semialdehyde + L-Glutamate (R01648, EC 2.6.1.19). Catalysed by 4-aminobutyrate aminotransferase: AD017_08835.
3. Succinate semialdehyde => Succinate. Succinate semialdehyde + NAD+ + H2O <=> Succinate + NADH + H+ (R00713, EC 1.2.1.16). Catalysed by succinate-semialdehyde dehydrogenase / glutarate-semialdehyde dehydrogenase: AD017_04685, AD017_25570, AD017_26325. Alternatively: Succinate semialdehyde + NADP+ + H2O <=> Succinate + NADPH + H+ (R00714, EC 1.2.1.16, 1.2.1.79). Catalysed by succinate-semialdehyde dehydrogenase / glutarate-semialdehyde dehydrogenase: AD017_04685, AD017_25570, AD017_26325.

Ketone body biosynthesis, acetyl-CoA => acetoacetate/3-hydroxybutyrate/acetone (module M00088, partly present):
1. Acetyl-CoA <=> Acetoacetyl-CoA. 2 Acetyl-CoA <=> CoA + Acetoacetyl-CoA (R00238, EC 2.3.1.9). Catalysed by acetyl-CoA C-acetyltransferase: AD017_09470, AD017_10385, AD017_12745, AD017_14665, AD017_14885, AD017_18935, AD017_28365, AD017_28390, AD017_28555.
2. Acetoacetyl-CoA + Acetyl-CoA => (S)-3-Hydroxy-3-methylglutaryl-CoA. Reaction R01978. No gene is listed for this step.
3. (S)-3-Hydroxy-3-methylglutaryl-CoA => Acetoacetate + Acetyl-CoA. (S)-3-Hydroxy-3-methylglutaryl-CoA <=> Acetyl-CoA + Acetoacetate (R01360, EC 4.1.3.4). Catalysed by hydroxymethylglutaryl-CoA lyase: AD017_06405, AD017_17995, AD017_23450, AD017_28705, AD017_30500.
4. Acetoacetate <=> (R)-3-Hydroxybutanoate. (R)-3-Hydroxybutanoate + NAD+ <=> Acetoacetate + NADH + H+ (R01361, EC 1.1.1.30). Catalysed by 3-hydroxybutyrate dehydrogenase: AD017_02220.
5. From the product of step 3: Acetoacetate => Acetone. Reaction R01366. No gene is listed for this step.

Further reactions:
  Acetoacetate <=> Acetoacetyl-CoA. Succinyl-CoA + Acetoacetate <=> Succinate + Acetoacetyl-CoA (R00410, EC 2.8.3.5). Catalysed by 3-oxoacid CoA-transferase subunit A: AD017_22565; 3-oxoacid CoA-transferase subunit B: AD017_22560, AD017_29565.
  Acetoacetate => Acetoacetyl-CoA. ATP + Acetoacetate + CoA <=> AMP + Diphosphate + Acetoacetyl-CoA (R01357, EC 6.2.1.16). Catalysed by acetoacetyl-CoA synthetase: AD017_12405, AD017_15155, AD017_28710, AD017_30455.
  Propan-2-ol <=> Acetone. Propan-2-ol + NAD+ <=> Acetone + NADH + H+ (R10703, EC 1.1.1.-). Catalysed by alcohol dehydrogenase: AD017_14400; NAD+-dependent secondary alcohol dehydrogenase Adh1: AD017_13010, AD017_15440.
  Succinate <=> Fumarate. Quinone + Succinate <=> Hydroquinone + Fumarate (R02164, EC 1.3.5.1). Catalysed by succinate dehydrogenase flavoprotein subunit: sdhA (AD017_05175), sdhA (AD017_05190); succinate dehydrogenase iron-sulfur subunit: AD017_05170, AD017_05185; succinate dehydrogenase cytochrome b subunit: AD017_05195.
  (R)-Malate <=> Pyruvate. (R)-Malate + NAD+ <=> Pyruvate + CO2 + NADH + H+ (R00215, EC 1.1.1.83). Catalysed by tartrate dehydrogenase/decarboxylase / D-malate dehydrogenase: AD017_10175.
  Pyruvate => (S)-2-Acetolactate. (S)-2-Acetolactate + CO2 <=> 2 Pyruvate (R00226, EC 2.2.1.6). Catalysed by acetolactate synthase I/II/III large subunit: AD017_00630, AD017_01535, AD017_03190, AD017_19455; acetolactate synthase I/III small subunit: AD017_19460.
  (R)-Acetoin <=> (R,R)-Butane-2,3-diol. (R,R)-Butane-2,3-diol + NAD+ <=> (R)-Acetoin + NADH + H+ (R02946, EC 1.1.1.4). Catalysed by (R,R)-butanediol dehydrogenase / meso-butanediol dehydrogenase / diacetyl reductase: AD017_24550; meso-butanediol dehydrogenase / (S,S)-butanediol dehydrogenase / diacetyl reductase: AD017_01255, AD017_12155.
  Diacetyl => (R)-Acetoin. (R)-Acetoin + NAD+ <=> Diacetyl + NADH + H+ (R02855, EC 1.1.1.303). Catalysed by (R,R)-butanediol dehydrogenase / meso-butanediol dehydrogenase / diacetyl reductase: AD017_24550; meso-butanediol dehydrogenase / (S,S)-butanediol dehydrogenase / diacetyl reductase: AD017_01255, AD017_12155.
  Diacetyl => (S)-Acetoin. Diacetyl + NADH + H+ <=> (S)-Acetoin + NAD+ (R09078, EC 1.1.1.304). Catalysed by meso-butanediol dehydrogenase / (S,S)-butanediol dehydrogenase / diacetyl reductase: AD017_01255, AD017_12155.
  (S)-Acetoin <=> (S,S)-Butane-2,3-diol. (S,S)-Butane-2,3-diol + NAD+ <=> (S)-Acetoin + NADH + H+ (R03707, EC 1.1.1.76). Catalysed by meso-butanediol dehydrogenase / (S,S)-butanediol dehydrogenase / diacetyl reductase: AD017_01255, AD017_12155.
  Pyruvate => Acetyl-CoA. 2 Reduced ferredoxin + Acetyl-CoA + CO2 + 2 H+ <=> 2 Oxidized ferredoxin + Pyruvate + CoA (R01196, EC 1.2.7.11). Catalysed by 2-oxoglutarate/2-oxoacid ferredoxin oxidoreductase subunit alpha: AD017_16820; 2-oxoglutarate/2-oxoacid ferredoxin oxidoreductase subunit beta: AD017_16815.
  Butanal => Butanoyl-CoA. Butanal + CoA + NAD+ <=> Butanoyl-CoA + NADH + H+ (R01172, EC 1.2.1.10). Catalysed by acetaldehyde dehydrogenase: AD017_28820, AD017_29120.
  Crotonoyl-CoA <=> (S)-3-Hydroxybutanoyl-CoA. (S)-3-Hydroxybutanoyl-CoA <=> Crotonoyl-CoA + H2O (R03026, EC 4.2.1.150, 4.2.1.17). Catalysed by enoyl-CoA hydratase: AD017_16825, AD017_19075, AD017_27965; short-chain-enoyl-CoA hydratase: AD017_28010; 3-hydroxyacyl-CoA dehydrogenase / enoyl-CoA hydratase / 3-hydroxybutyryl-CoA epimerase: AD017_10380, AD017_28360.
  (S)-3-Hydroxybutanoyl-CoA <=> Acetoacetyl-CoA. (S)-3-Hydroxybutanoyl-CoA + NAD+ <=> Acetoacetyl-CoA + NADH + H+ (R01975, EC 1.1.1.35). Catalysed by 3-hydroxyacyl-CoA dehydrogenase / enoyl-CoA hydratase / 3-hydroxybutyryl-CoA epimerase: AD017_10380, AD017_28360.
  (S)-3-Hydroxybutanoyl-CoA <=> Acetoacetyl-CoA. (S)-3-Hydroxybutanoyl-CoA + NADP+ <=> Acetoacetyl-CoA + NADPH + H+ (R01976, EC 1.1.1.157). Catalysed by 3-hydroxybutyryl-CoA dehydrogenase: AD017_10210, AD017_18910.
  (S)-3-Hydroxybutanoyl-CoA <=> (R)-3-Hydroxybutanoyl-CoA (R03276, EC 5.1.2.3). Catalysed by 3-hydroxyacyl-CoA dehydrogenase / enoyl-CoA hydratase / 3-hydroxybutyryl-CoA epimerase: AD017_10380, AD017_28360.
  (R)-3-Hydroxybutanoyl-CoA <=> Acetoacetyl-CoA. (R)-3-Hydroxybutanoyl-CoA + NADP+ <=> Acetoacetyl-CoA + NADPH + H+ (R01977, EC 1.1.1.36). Catalysed by acetoacetyl-CoA reductase: AD017_06995.
  (R)-3-Hydroxybutanoyl-CoA <=> Crotonoyl-CoA. (R)-3-Hydroxybutanoyl-CoA <=> Crotonoyl-CoA + H2O (R03027, EC 4.2.1.55). Catalysed by 3-hydroxybutyryl-CoA dehydratase: AD017_08180.
  Crotonoyl-CoA => Butanoyl-CoA. Butanoyl-CoA + NADP+ <=> Crotonoyl-CoA + NADPH + H+ (R09738, EC 1.3.1.86). Catalysed by crotonyl-CoA reductase: AD017_18925.
  (R)-3-Hydroxybutanoyl-CoA <=> Poly-beta-hydroxybutyrate. n (R)-3-Hydroxybutanoyl-CoA <=> Poly-beta-hydroxybutyrate + n CoA (R04254, EC 2.3.1.304). Catalysed by poly[(R)-3-hydroxyalkanoate] polymerase subunit PhaC: AD017_01915, AD017_02150.
  Maleic acid <=> Fumarate (R01087, EC 5.2.1.1). Catalysed by maleate isomerase: AD017_04330, AD017_07600.
  meso-2,3-Butanediol <=> (S)-Acetoin. meso-2,3-Butanediol + NAD+ <=> (S)-Acetoin + NADH + H+ (R10504, EC 1.1.1.-). Catalysed by (R,R)-butanediol dehydrogenase / meso-butanediol dehydrogenase / diacetyl reductase: AD017_24550.
  meso-2,3-Butanediol <=> (R)-Acetoin. meso-2,3-Butanediol + NAD+ <=> (R)-Acetoin + NADH + H+ (R10505, EC 1.1.1.-). Catalysed by meso-butanediol dehydrogenase / (S,S)-butanediol dehydrogenase / diacetyl reductase: AD017_01255, AD017_12155.
  Propane => Propan-2-ol. Propane + NADH + H+ + Oxygen <=> Propan-2-ol + NAD+ + H2O (R10702, EC 1.14.13.227). Catalysed by propane 2-monooxygenase large subunit: AD017_10470; propane 2-monooxygenase small subunit: AD017_10460; propane monooxygenase reductase component: AD017_10465; propane monooxygenase coupling protein: AD017_10455.
